A KEGG organism pathway
Organism: Asticcacaulis sp. ZE23SCel15 (Prokaryotes > Bacteria > Alphaproteobacteria > Asticcacaulis)
Derived from the reference map by orthology, which does not show that the pathway is active here.

[Reactions]
* 3-Chloro-2-methyldienelactone => 3-Chloro-2-methylmaleylacetate. 3-Chloro-2-methyldienelactone + H2O <=> 3-Chloro-2-methylmaleylacetate (R09220, EC 3.1.1.45). Catalysed by carboxymethylenebutenolidase: Q1W73_05705.
* 2-Chloro-5-methyl-cis-dienelactone => 2-Chloro-5-methylmaleylacetate. 2-Chloro-5-methyl-cis-dienelactone + H2O <=> 2-Chloro-5-methylmaleylacetate (R09222, EC 3.1.1.45). Catalysed by carboxymethylenebutenolidase: Q1W73_05705.

Name of this pathway: Toluene degradation - Asticcacaulis sp. ZE23SCel15
KEGG pathway asti00623
Class: Metabolism > Xenobiotics biodegradation and metabolism
